# Pyruvate metabolism - Bacillus vallismortis
KEGG pathway bvm00620
Organism: Bacillus vallismortis (Prokaryotes > Bacteria > Bacilli > Bacillus)
Genes are placed on KEGG's reference pathway by orthology. The organism may not use every step.
Class: Metabolism > Carbohydrate metabolism

Pyruvate oxidation, pyruvate => acetyl-CoA (module M00307, complete in this genome):
Step 1: Pyruvate + Thiamin diphosphate => 2-(alpha-Hydroxyethyl)thiamine diphosphate. Pyruvate + Thiamin diphosphate <=> 2-(alpha-Hydroxyethyl)thiamine diphosphate + CO2 (R00014, EC 1.2.4.1). Catalysed by pyruvate dehydrogenase E1 component subunit alpha: B9C48_07380; pyruvate dehydrogenase E1 component subunit beta: B9C48_07385.
Step 2: 2-(alpha-Hydroxyethyl)thiamine diphosphate + Enzyme N6-(lipoyl)lysine <=> [Dihydrolipoyllysine-residue acetyltransferase] S-acetyldihydrolipoyllysine + Thiamin diphosphate (R03270, EC 1.2.4.1). Catalysed by pyruvate dehydrogenase E1 component subunit alpha: B9C48_07380; pyruvate dehydrogenase E1 component subunit beta: B9C48_07385.
Step 3: [Dihydrolipoyllysine-residue acetyltransferase] S-acetyldihydrolipoyllysine <=> Acetyl-CoA + Enzyme N6-(dihydrolipoyl)lysine. Acetyl-CoA + Enzyme N6-(dihydrolipoyl)lysine <=> CoA + [Dihydrolipoyllysine-residue acetyltransferase] S-acetyldihydrolipoyllysine (R02569, EC 2.3.1.12). Catalysed by pyruvate dehydrogenase E2 component (dihydrolipoyllysine-residue acetyltransferase): B9C48_04115, B9C48_07390.
Alternative to steps 1-3: Pyruvate => Acetyl-CoA. Pyruvate + CoA + NAD+ <=> Acetyl-CoA + CO2 + NADH + H+ (R00209, EC 1.2.1.104). Catalysed by pyruvate dehydrogenase E1 component subunit alpha: B9C48_07380; pyruvate dehydrogenase E1 component subunit beta: B9C48_07385; dihydrolipoyl dehydrogenase: B9C48_04120, B9C48_07395, B9C48_11365; pyruvate dehydrogenase E2 component (dihydrolipoyllysine-residue acetyltransferase): B9C48_04115, B9C48_07390.
Step 4: Enzyme N6-(dihydrolipoyl)lysine <=> Enzyme N6-(lipoyl)lysine. Enzyme N6-(dihydrolipoyl)lysine + NAD+ <=> Enzyme N6-(lipoyl)lysine + NADH + H+ (R07618, EC 1.8.1.4). Catalysed by dihydrolipoyl dehydrogenase: B9C48_04120, B9C48_07395, B9C48_11365.

Phosphate acetyltransferase-acetate kinase pathway, acetyl-CoA => acetate (module M00579, complete in this genome):
Step 1: Acetyl-CoA <=> Acetyl phosphate. Acetyl-CoA + Orthophosphate <=> CoA + Acetyl phosphate (R00230, EC 2.3.1.8). Catalysed by phosphate acetyltransferase: B9C48_17835.
Step 2: Acetyl phosphate <=> Acetate. ATP + Acetate <=> ADP + Acetyl phosphate (R00315, EC 2.7.2.1). Catalysed by acetate kinase: B9C48_13505.

Further reactions:
Oxaloacetate <=> (S)-Malate. (S)-Malate + NAD+ <=> Oxaloacetate + NADH + H+ (R00342, EC 1.1.1.37). Catalysed by malate dehydrogenase: B9C48_13375.
Phosphoenolpyruvate => Pyruvate. ATP + Pyruvate <=> ADP + Phosphoenolpyruvate (R00200, EC 2.7.1.40). Catalysed by pyruvate kinase: B9C48_13420.
Pyruvate => Acetyl phosphate. Pyruvate + Orthophosphate + Oxygen <=> Acetyl phosphate + Hydrogen peroxide + CO2 (R00207, EC 1.2.3.3). Catalysed by pyruvate oxidase: B9C48_02295.
Acetyl phosphate => Acetate. Acetyl phosphate + H2O <=> Acetate + Orthophosphate (R00317, EC 3.6.1.7). Catalysed by acylphosphatase: B9C48_03860.
Acetate <=> Acetyl adenylate. ATP + Acetate <=> Diphosphate + Acetyl adenylate (R00316, EC 6.2.1.1). Catalysed by acetyl-CoA synthetase: B9C48_13550, B9C48_13720.
Acetyl adenylate <=> Acetyl-CoA. Acetyl adenylate + CoA <=> AMP + Acetyl-CoA (R00236, EC 6.2.1.1). Catalysed by acetyl-CoA synthetase: B9C48_13550, B9C48_13720.
Acetyl-CoA => Acetoacetyl-CoA. 2 Acetyl-CoA <=> CoA + Acetoacetyl-CoA (R00238, EC 2.3.1.9). Catalysed by acetyl-CoA C-acetyltransferase: B9C48_05280, B9C48_11420.
(S)-Malate <=> Pyruvate. (S)-Malate + NAD+ <=> Pyruvate + CO2 + NADH + H+ (R00214, EC 1.1.1.38). Catalysed by malate dehydrogenase (oxaloacetate-decarboxylating): B9C48_11020, B9C48_13440, B9C48_13815, B9C48_17535.
Pyruvate => Oxaloacetate. ATP + Pyruvate + HCO3- <=> ADP + Orthophosphate + Oxaloacetate (R00344, EC 6.4.1.1). Catalysed by pyruvate carboxylase: B9C48_07520.
Acetyl-CoA => Malonyl-CoA. ATP + Acetyl-CoA + HCO3- <=> ADP + Orthophosphate + Malonyl-CoA (R00742, EC 6.4.1.2). Catalysed by acetyl-CoA carboxylase, biotin carboxylase subunit: B9C48_09375, B9C48_11535; acetyl-CoA carboxylase carboxyl transferase subunit alpha: B9C48_13430; acetyl-CoA carboxylase carboxyl transferase subunit beta: B9C48_13435; acetyl-CoA carboxylase biotin carboxyl carrier protein: B9C48_09370, B9C48_11540.
Acetyl-CoA => alpha-Isopropylmalate. alpha-Isopropylmalate + CoA <=> Acetyl-CoA + 3-Methyl-2-oxobutanoic acid + H2O (R01213, EC 2.3.3.13). Catalysed by 2-isopropylmalate synthase: B9C48_12955.
Oxaloacetate <=> Phosphoenolpyruvate. ATP + Oxaloacetate <=> ADP + Phosphoenolpyruvate + CO2 (R00341, EC 4.1.1.49). Catalysed by phosphoenolpyruvate carboxykinase (ATP): B9C48_14085.
Phosphoenolpyruvate => Pyruvate. Nucleoside triphosphate + Pyruvate <=> NDP + Phosphoenolpyruvate (R02320, EC 2.7.1.40). Catalysed by pyruvate kinase: B9C48_13420.
(S)-Malate <=> Fumarate. (S)-Malate <=> Fumarate + H2O (R01082, EC 4.2.1.2). Catalysed by fumarate hydratase, class II: B9C48_15415.
(S)-Lactate <=> Pyruvate. (S)-Lactate + NAD+ <=> Pyruvate + NADH + H+ (R00703, EC 1.1.1.27). Catalysed by L-lactate dehydrogenase: B9C48_01670.
Ethanol <=> Acetaldehyde. Ethanol + NADP+ <=> Acetaldehyde + NADPH + H+ (R00746, EC 1.1.1.2). Catalysed by alcohol dehydrogenase (NADP+): B9C48_02850.
Acetaldehyde <=> Acetate. Acetaldehyde + NAD+ + H2O <=> Acetate + NADH + H+ (R00710, EC 1.2.1.3). Catalysed by aldehyde dehydrogenase (NAD+): B9C48_09715, B9C48_13610, B9C48_18845.
Ethanol <=> Acetaldehyde. Ethanol + NAD+ <=> Acetaldehyde + NADH + H+ (R00754, EC 1.1.1.1). Catalysed by S-(hydroxymethyl)glutathione dehydrogenase / alcohol dehydrogenase: B9C48_01805, B9C48_02910; alcohol dehydrogenase, propanol-preferring: B9C48_08930.
(R)-S-Lactoylglutathione => (R)-Lactate. (R)-S-Lactoylglutathione + H2O <=> Glutathione + (R)-Lactate (R01736, EC 3.1.2.6). Catalysed by hydroxyacylglutathione hydrolase: B9C48_11760.
Methylglyoxal <=> (S)-Lactaldehyde. (S)-Lactaldehyde + NADP+ <=> Methylglyoxal + NADPH + H+ (R02260, EC 1.1.1.283). Catalysed by methylglyoxal/glyoxal reductase: B9C48_13340, B9C48_15625.
(R)-S-Lactoylglutathione <=> Methylglyoxal. (R)-S-Lactoylglutathione <=> Glutathione + Methylglyoxal (R02530, EC 4.4.1.5). Catalysed by lactoylglutathione lyase: B9C48_18210, B9C48_19340.

Other genes on the map:
B9C48_16380: D-glycerate dehydrogenase [K00090; EC 1.1.1.79, 1.1.1.81, 1.1.1.215]
B9C48_05465: hypothetical protein [K29029; EC 5.3.2.2]

Compounds on the reference map, across all species:
Pyruvate; Acetyl-CoA; Acetate; Oxaloacetate; Succinate; Formate; Thiamin diphosphate; Phosphoenolpyruvate; Malonyl-CoA; Acetaldehyde; Fumarate; (S)-Malate; (S)-Lactate; Acetyl phosphate; (R)-Lactate; Acetoacetyl-CoA; (S)-Lactaldehyde; Ethanol; Methylglyoxal; (R)-Lactaldehyde; (R)-2-Hydroxybutane-1,2,4-tricarboxylate; (R)-2-Ethylmalate; alpha-Isopropylmalate; Acetylenedicarboxylate; (R)-S-Lactoylglutathione; 2-Hydroxyethylenedicarboxylate; 2-(alpha-Hydroxyethyl)thiamine diphosphate; Acetyl adenylate; 2-Propylmalate; Enzyme N6-(lipoyl)lysine; Enzyme N6-(dihydrolipoyl)lysine; [Dihydrolipoyllysine-residue acetyltransferase] S-acetyldihydrolipoyllysine

Modules complete in this genome:
Phosphate acetyltransferase-acetate kinase pathway, acetyl-CoA => acetate (M00579)
Pyruvate oxidation, pyruvate => acetyl-CoA (M00307)

Related pathways:
Glycolysis / Gluconeogenesis; Citrate cycle (TCA cycle); Fatty acid biosynthesis; Alanine, aspartate and glutamate metabolism; Glycine, serine and threonine metabolism; Valine, leucine and isoleucine biosynthesis; Lysine biosynthesis; Glyoxylate and dicarboxylate metabolism; Propanoate metabolism; Butanoate metabolism; Nicotinate and nicotinamide metabolism
